MapMan bin: Nucleotide metabolism > pyrimidines > catabolism > dihydopyrimidine aminohydrolase (PYD2)
Species: Arabidopsis thaliana
Database: MapMan bin assignment (PLAZA 5.0)
Identifier: 6.2.4.4
Parent bin: Nucleotide metabolism > pyrimidines > catabolism

Genes assigned to this bin (1):
- PYD2 (pyrimidine 2)
